Alternate Carbon Metabolism in Idiomarina xiamenensis 10 D 4
Subsystem of EMBL GEMs Idiomarina xiamenensis 10 D 4, a genome-scale metabolic model of Idiomarina xiamenensis 10 D 4. It holds 34 reactions and 36 genes.
The model file names no subsystems; reactions are grouped by the subsystem or pathway that their identifiers have in BiGG, VMH, KEGG or MetaCyc, so a group may be only a fragment of its pathway.

- (S)-Propane-1,2-diol [extracellular space] ⇌ (S)-Propane-1,2-diol [cytosol]. S-Propane-1,2-diol facilitated transport, no gene assigned.
- H+ + L-Lactaldehyde + NADH ⇌ (S)-Propane-1,2-diol + NAD+ in the cytosol. Lacaldehyde reductase (S-propane-1,2-diol forming) (EC 1.1.1.77), encoded by WP_008488795.1.
- D-Ribulose 5-phosphate ⇌ D-Arabinose 5-phosphate in the cytosol. Arabinose-5-phosphate isomerase (EC 5.3.1.13), encoded by WP_008487756.1 or WP_008489297.1.
- N-acetylmuramate 6-phosphate + H2O → N-Acetyl-D-glucosamine 6-phosphate + D-Lactate in the cytosol. N-acetylmuramate 6-phosphate hydrolase (EC 4.2.1.126), no gene assigned.
- N-Acetyl-D-glucosamine 6-phosphate + H2O → Acetate + D-Glucosamine 6-phosphate in the cytosol. N-acetylglucosamine-6-phosphate deacetylase (EC 3.5.1.25), encoded by WP_008488422.1.
- Methanol + NAD+ ⇌ Formaldehyde + H+ + NADH in the cytosol. Alcohol dehydrogenase (methanol) (EC 1.1.1.244), no gene assigned.
- D-Glyceraldehyde + H+ + NADH ⇌ Glycerol + NAD+ in the cytosol. Alcohol dehydrogenase (glycerol) (EC 1.1.1.72), encoded by WP_008488473.1.
- Allantoate + 2 H+ + 2 H2O → CO2 + 2 Ammonium + (-)-Ureidoglycolate in the cytosol. Allantoate amidohydrolase (EC 3.5.3.9), encoded by WP_008490020.1.
- D Arabinose ⇌ D-Ribulose in the cytosol. L-fucose isomerase (EC 5.3.1.3), encoded by WP_040502490.1.
- H2O + Cyclic diguanosine monophosphate → H+ + 5-Phosphoguanylyl(3->5)guanosine in the cytosol. 3,5-cyclic-nucleotide phosphodiesterase, encoded by WP_008487721.1 or WP_008488062.1 or WP_008488197.1 or WP_008488418.1 or WP_008488499.1 or WP_008489798.1 or WP_008489844.1.
- 2,4-Dihydroxyhept-2-enedioate → Pyruvate + Succinic semialdehyde in the cytosol. 2,4-dihydroxyhept-2-ene-1,7-dioic acid aldolase (EC 4.1.2.52), no gene assigned.
- Methylisocitrate ⇌ Pyruvate + Succinate in the cytosol. Methylisocitrate lyase (EC 4.1.3.30), encoded by WP_008487512.1.
- Propanoyl-CoA + Succinate → Propionate (n-C3:0) + Succinyl-CoA in the cytosol. Propanoyl-CoA: succinate CoA-transferase (EC 2.8.3.1), encoded by WP_040502580.1.
- ATP + CoA + Propionate (n-C3:0) → ADP + Phosphate + Propanoyl-CoA in the cytosol. Acetate-CoA ligase (ADP-forming) (EC 6.2.1.13), encoded by WP_008489306.1.
- H2O + Oxaloacetate + Propanoyl-CoA → 2-Methylcitrate + CoA + H+ in the cytosol. 2-methylcitrate synthase (EC 2.3.3.5), encoded by WP_008487511.1.
- 2-Methylcitrate → Cis-2-Methylaconitate + H2O in the cytosol. 2-methylcitrate dehydratase (EC 4.2.1.79), encoded by WP_008487378.1.
- Cis-2-Methylaconitate + H2O ⇌ Methylisocitrate in the cytosol. 2-methylisocitrate dehydratase (EC 4.2.1.99), encoded by WP_008487510.1 or WP_008487665.1 or WP_008489032.1.
- ATP + Deoxyribose → 2-Deoxy-D-ribose 5-phosphate + ADP + H+ in the cytosol. Deoxyribokinase (EC 2.7.1.15), encoded by WP_008487643.1.
- 2-Deoxy-D-ribose 5-phosphate → Acetaldehyde + Glyceraldehyde 3-phosphate in the cytosol. Deoxyribose-phosphate aldolase (EC 4.1.2.4), no gene assigned.
- Acetaldehyde + H2O + NAD+ → Acetate + 2 H+ + NADH in the cytosol. Aldehyde dehydrogenase (acetaldehyde, NAD) (EC 1.2.1.5), encoded by WP_008488795.1.
- Butanoyl-CoA + FAD + H2O + NAD+ → Acetoacetyl-CoA + FADH2 + H+ + NADH in the cytosol. Fatty acid oxidation (Butanoyl-CoA ), encoded by WP_008488333.1 and WP_008488861.1.
- Glycerol 3-phosphate + NADP+ ⇌ Dihydroxyacetone phosphate + H+ + NADPH in the cytosol. Glycerol-3-phosphate dehydrogenase (NADP) (EC 1.1.1.94), encoded by WP_008489391.1.
- Dihydroxyacetone phosphate + H2O → Dihydroxyacetone + Phosphate in the cytosol. Alkaline phosphatase (EC 3.1.3.2), encoded by WP_008489309.1.
- ATP + D-Galactose ⇌ ADP + Alpha-D-Galactose 1-phosphate + H+ in the cytosol. Galactokinase (EC 2.7.1.6), no gene assigned.
- Alpha-D-Galactose 1-phosphate + UDPglucose ⇌ D-Glucose 1-phosphate + UDPgalactose in the cytosol. UDPglucose--hexose-1-phosphate uridylyltransferase (EC 2.7.7.12), no gene assigned.
- D-Glucose 1-phosphate ⇌ D-Glucose 6-phosphate in the cytosol. Phosphoglucomutase (EC 5.4.2.5), encoded by WP_008487243.1.
- UDPglucose ⇌ UDPgalactose in the cytosol. UDPglucose 4-epimerase (EC 5.1.3.2), encoded by WP_008489338.1 or WP_008489682.1.
- Beta D-Galactose → D-Galactose in the periplasm. Aldose-1-epimerase (EC 5.1.3.3), encoded by WP_051002081.1.
- H+ + Hydroxypyruvate + NADH → (R)-Glycerate + NAD+ in the cytosol. Hydroxypyruvate reductase (NADH) (EC 1.1.1.81), encoded by WP_008488316.1.
- Myo-Inositol + NADP+ ⇌ H+ + NADPH + 2-Inosose in the cytosol. Ketoinositol reductase, encoded by WP_008489674.1.
- 2-Phosphoglycolate + H2O → Glycolate + Phosphate in the cytosol. Phosphoglycolate phosphatase (EC 3.1.3.18), encoded by WP_008487341.1 or WP_008487359.1.
- D-Mannose 1-phosphate ⇌ D-Mannose 6-phosphate in the cytosol. Phosphomannomutase (EC 5.4.2.8), encoded by WP_008489675.1.
- D-Mannose 6-phosphate ⇌ D-Fructose 6-phosphate in the cytosol. Mannose-6-phosphate isomerase (EC 5.3.1.8), encoded by WP_008489675.1.
- 3-Methyl-2-oxobutanoate + CoA + Ferredoxin (oxidized form 4:2) ⇌ CO2 + H+ + Isobutyryl-CoA + Ferredoxin (reduced form 4:2) in the cytosol. 3-methyl-2-oxobutanoate dehydrogenase (ferredoxin), no gene assigned.

Genes: WP_008487756.1, WP_008489297.1, WP_008489306.1, WP_008488422.1, WP_008488473.1, WP_008488795.1, WP_008489309.1, WP_008490020.1, WP_040502490.1, WP_008487721.1, WP_008488062.1, WP_008488197.1, WP_008488418.1, WP_008488499.1, WP_008489798.1, WP_008489844.1, WP_008487643.1, WP_008488333.1, WP_008488861.1, WP_008489391.1, WP_051002081.1, WP_008488316.1, WP_008489674.1, WP_008489675.1, WP_008487378.1, WP_008487512.1, WP_008487511.1, WP_008487510.1, WP_008487665.1, WP_008489032.1, WP_008487341.1, WP_008487359.1, WP_008487243.1, WP_040502580.1, WP_008489338.1, WP_008489682.1